Citric acid cycle in Klebsiella michiganensis M1
Subsystem of AGORA2 Klebsiella michiganensis M1, a genome-scale metabolic model of Klebsiella michiganensis M1, version 2.01. It holds 22 reactions and 40 genes.
Reactions are grouped by the subsystem they have in other AGORA2 strains.

reaction | equation | compartment | EC | gene rule | PMID
ACONTa: aconitase (half-reaction A, Citrate hydro-lyase) | Citrate ⇌ cis-Aconitate + Water | cytoplasm | 4.2.1.3 | Klebsiella_michiganensis_M1__.RAST.CDS.3069 or Klebsiella_michiganensis_M1__.RAST.CDS.3070 or Klebsiella_michiganensis_M1__.RAST.CDS.1990 or (unknown gene and Klebsiella_michiganensis_M1__.RAST.CDS.3399) | -
ACONTb: aconitase (half-reaction B, Isocitrate hydro-lyase) | cis-Aconitate + Water ⇌ Isocitrate | cytoplasm | 4.2.1.3 | Klebsiella_michiganensis_M1__.RAST.CDS.3070 or Klebsiella_michiganensis_M1__.RAST.CDS.1990 or Klebsiella_michiganensis_M1__.RAST.CDS.3069 or (Klebsiella_michiganensis_M1__.RAST.CDS.3399 and unknown gene) | -
ICL: Isocitrate lyase | Isocitrate → glyoxylate + Succinate | cytoplasm | 4.1.3.1 | Klebsiella_michiganensis_M1__.RAST.CDS.1357 | -
SUCD1: succinate dehydrogenase | Flavin adenine dinucleotide oxidized + Succinate ⇌ Flavin adenine dinucleotide reduced + Fumarate | cytoplasm | 1.3.5.2 | Klebsiella_michiganensis_M1__.RAST.CDS.2705 or Klebsiella_michiganensis_M1__.RAST.CDS.2706 or (unknown gene and (Klebsiella_michiganensis_M1__.RAST.CDS.2707 or Klebsiella_michiganensis_M1__.RAST.CDS.1514 or Klebsiella_michiganensis_M1__.RAST.CDS.5751) and (Klebsiella_michiganensis_M1__.RAST.CDS.1513 or Klebsiella_michiganensis_M1__.RAST.CDS.2708)) or Klebsiella_michiganensis_M1__.RAST.CDS.1511 or Klebsiella_michiganensis_M1__.RAST.CDS.4099 or Klebsiella_michiganensis_M1__.RAST.CDS.1512 | -
FRD2: fumarate reductase | Fumarate + Menaquinol 8 → Menaquinone 8 + Succinate | cytoplasm | 1.3.99.1 | Klebsiella_michiganensis_M1__.RAST.CDS.1514 or Klebsiella_michiganensis_M1__.RAST.CDS.5751 or Klebsiella_michiganensis_M1__.RAST.CDS.2707 or (Klebsiella_michiganensis_M1__.RAST.CDS.2705 and Klebsiella_michiganensis_M1__.RAST.CDS.1511 and unknown gene and Klebsiella_michiganensis_M1__.RAST.CDS.4099 and Klebsiella_michiganensis_M1__.RAST.CDS.2706 and Klebsiella_michiganensis_M1__.RAST.CDS.1512) or ((Klebsiella_michiganensis_M1__.RAST.CDS.5751 or Klebsiella_michiganensis_M1__.RAST.CDS.1514 or Klebsiella_michiganensis_M1__.RAST.CDS.2707) and (Klebsiella_michiganensis_M1__.RAST.CDS.2708 or Klebsiella_michiganensis_M1__.RAST.CDS.1513)) | -
MDH3: Malate dehydrogenase (menaquinone 8 as acceptor) | L-malate + Menaquinone 8 → Menaquinol 8 + Oxaloacetate | cytoplasm | 1.1.5.4 | Klebsiella_michiganensis_M1__.RAST.CDS.4091 or Klebsiella_michiganensis_M1__.RAST.CDS.4965 | -
MDH: Malate Dehydrogenase | L-malate + Nicotinamide adenine dinucleotide ⇌ proton + Nicotinamide adenine dinucleotide - reduced + Oxaloacetate | cytoplasm | 1.1.1.299, 1.1.1.37 | Klebsiella_michiganensis_M1__.RAST.CDS.3478 or Klebsiella_michiganensis_M1__.RAST.CDS.522 or Klebsiella_michiganensis_M1__.RAST.CDS.4272 | -
OAASr: Oxaloacetate synthase, reversible | Citrate + Coenzyme A + proton ⇌ Acetyl-CoA + Water + Oxaloacetate | cytoplasm | 2.3.3.1, 2.3.3.3, 4.1.3.7 | Klebsiella_michiganensis_M1__.RAST.CDS.2704 or Klebsiella_michiganensis_M1__.RAST.CDS.4785 | -
PPCK: phosphoenolpyruvate carboxykinase | ATP + Oxaloacetate → ADP + Carbon dioxide + Phosphoenolpyruvate | cytoplasm | 4.1.1.49 | Klebsiella_michiganensis_M1__.RAST.CDS.662 or Klebsiella_michiganensis_M1__.RAST.CDS.4447 | -
SUCDi: succinate dehydrogenase (irreversible) | Ubiquinone-8 + Succinate → Fumarate + Ubiquinol-8 | cytoplasm | 1.3.5.2 | Klebsiella_michiganensis_M1__.RAST.CDS.5751 or Klebsiella_michiganensis_M1__.RAST.CDS.1514 or Klebsiella_michiganensis_M1__.RAST.CDS.2707 or (unknown gene and Klebsiella_michiganensis_M1__.RAST.CDS.4099 and Klebsiella_michiganensis_M1__.RAST.CDS.1512 and Klebsiella_michiganensis_M1__.RAST.CDS.2706 and Klebsiella_michiganensis_M1__.RAST.CDS.2705 and Klebsiella_michiganensis_M1__.RAST.CDS.1511) or ((Klebsiella_michiganensis_M1__.RAST.CDS.2707 or Klebsiella_michiganensis_M1__.RAST.CDS.1514 or Klebsiella_michiganensis_M1__.RAST.CDS.5751) and (Klebsiella_michiganensis_M1__.RAST.CDS.1513 or Klebsiella_michiganensis_M1__.RAST.CDS.2708)) | -
FRD3: fumarate reductase | 2-Demethylmenaquinol 8 + Fumarate → 2-Demethylmenaquinone 8 + Succinate | cytoplasm | 1.3.99.1 | Klebsiella_michiganensis_M1__.RAST.CDS.2707 or Klebsiella_michiganensis_M1__.RAST.CDS.5751 or Klebsiella_michiganensis_M1__.RAST.CDS.1514 or (Klebsiella_michiganensis_M1__.RAST.CDS.1512 and Klebsiella_michiganensis_M1__.RAST.CDS.2706 and Klebsiella_michiganensis_M1__.RAST.CDS.4099 and unknown gene and Klebsiella_michiganensis_M1__.RAST.CDS.1511 and Klebsiella_michiganensis_M1__.RAST.CDS.2705) or ((Klebsiella_michiganensis_M1__.RAST.CDS.2707 or Klebsiella_michiganensis_M1__.RAST.CDS.1514 or Klebsiella_michiganensis_M1__.RAST.CDS.5751) and (Klebsiella_michiganensis_M1__.RAST.CDS.1513 or Klebsiella_michiganensis_M1__.RAST.CDS.2708)) | -
SUCOAS: succinyl-CoA synthetase (ADP-forming) | ATP + Coenzyme A + Succinate ⇌ ADP + hydrogenphosphate + Succinyl-CoA | cytoplasm | 6.2.1.5 | Klebsiella_michiganensis_M1__.RAST.CDS.2712 and Klebsiella_michiganensis_M1__.RAST.CDS.2711 | -
r0556ci: succinyl-CoA:enzyme N6-(dihydrolipoyl)lysine S-succinyltransferase, irreversible | dihydrolipoamide + Succinyl-CoA → S-Succinyldihydrolipoamide + Coenzyme A | cytoplasm | - | Klebsiella_michiganensis_M1__.RAST.CDS.2710 | -
3CARLPDH: 3-Carboxy-1-hydroxypropyl-ThPP:lipoamide | 3-Carboxy-1-hydroxypropyl-ThPP + lipoamide ⇌ S-Succinyldihydrolipoamide + Thiamine diphosphate | cytoplasm | 1.2.4.2 | Klebsiella_michiganensis_M1__.RAST.CDS.2709 | -
r0163c: 2-oxoglutarate dehydrogenase | 2-Oxoglutarate + proton + Thiamine diphosphate → 3-Carboxy-1-hydroxypropyl-ThPP + Carbon dioxide | cytoplasm | 1.2.4.2 | Klebsiella_michiganensis_M1__.RAST.CDS.2709 | -
FRD7: fumarate reductase | Fumarate + Ubiquinol-8 → Ubiquinone-8 + Succinate | cytoplasm | 1.3.99.1 | - | -
FUM: Fumarase | Fumarate + Water ⇌ L-malate | cytoplasm | 4.2.1.2 | Klebsiella_michiganensis_M1__.RAST.CDS.2719 or Klebsiella_michiganensis_M1__.RAST.CDS.4137 or Klebsiella_michiganensis_M1__.RAST.CDS.4102 or Klebsiella_michiganensis_M1__.RAST.CDS.4136 | -
MALFADOi: (S)-Malate:FAD oxidoreductase, irreversible | Flavin adenine dinucleotide oxidized + L-malate → Flavin adenine dinucleotide reduced + Oxaloacetate | cytoplasm | - | Klebsiella_michiganensis_M1__.RAST.CDS.4091 or Klebsiella_michiganensis_M1__.RAST.CDS.4965 | -
MDH2: Malate dehydrogenase (ubiquinone 8 as acceptor) | L-malate + Ubiquinone-8 → Oxaloacetate + Ubiquinol-8 | cytoplasm | 1.1.5.4 | Klebsiella_michiganensis_M1__.RAST.CDS.4091 or Klebsiella_michiganensis_M1__.RAST.CDS.4965 | -
ME1: malic enzyme (NAD) | L-malate + Nicotinamide adenine dinucleotide → Carbon dioxide + Nicotinamide adenine dinucleotide - reduced + Pyruvate | cytoplasm | 1.1.1.38 | Klebsiella_michiganensis_M1__.RAST.CDS.3767 or Klebsiella_michiganensis_M1__.RAST.CDS.4555 | -
CITL: Citrate Lyase | Citrate → Acetate + Oxaloacetate | cytoplasm | 4.1.3.6 | Klebsiella_michiganensis_M1__.RAST.CDS.3064 or Klebsiella_michiganensis_M1__.RAST.CDS.1896 or Klebsiella_michiganensis_M1__.RAST.CDS.1897 or Klebsiella_michiganensis_M1__.RAST.CDS.3065 or Klebsiella_michiganensis_M1__.RAST.CDS.1895 or Klebsiella_michiganensis_M1__.RAST.CDS.3063 | -
SUCD4: succinate dehyrdogenase | Flavin adenine dinucleotide reduced + Ubiquinone-8 ⇌ Flavin adenine dinucleotide oxidized + Ubiquinol-8 | cytoplasm | 1.3.99.1 | ((Klebsiella_michiganensis_M1__.RAST.CDS.2708 or Klebsiella_michiganensis_M1__.RAST.CDS.1513) and (Klebsiella_michiganensis_M1__.RAST.CDS.2707 or Klebsiella_michiganensis_M1__.RAST.CDS.1514 or Klebsiella_michiganensis_M1__.RAST.CDS.5751)) or Klebsiella_michiganensis_M1__.RAST.CDS.2705 or Klebsiella_michiganensis_M1__.RAST.CDS.2706 | -

Genes: Klebsiella_michiganensis_M1__.RAST.CDS.2709, Klebsiella_michiganensis_M1__.RAST.CDS.3069, Klebsiella_michiganensis_M1__.RAST.CDS.3070, Klebsiella_michiganensis_M1__.RAST.CDS.1990, Klebsiella_michiganensis_M1__.RAST.CDS.3399, Klebsiella_michiganensis_M1__.RAST.CDS.3064, Klebsiella_michiganensis_M1__.RAST.CDS.1896, Klebsiella_michiganensis_M1__.RAST.CDS.1897, Klebsiella_michiganensis_M1__.RAST.CDS.3065, Klebsiella_michiganensis_M1__.RAST.CDS.1895, Klebsiella_michiganensis_M1__.RAST.CDS.3063, Klebsiella_michiganensis_M1__.RAST.CDS.1514, Klebsiella_michiganensis_M1__.RAST.CDS.5751, Klebsiella_michiganensis_M1__.RAST.CDS.2707, Klebsiella_michiganensis_M1__.RAST.CDS.2705, Klebsiella_michiganensis_M1__.RAST.CDS.1511, Klebsiella_michiganensis_M1__.RAST.CDS.4099, Klebsiella_michiganensis_M1__.RAST.CDS.2706, Klebsiella_michiganensis_M1__.RAST.CDS.1512, Klebsiella_michiganensis_M1__.RAST.CDS.2708, Klebsiella_michiganensis_M1__.RAST.CDS.1513, Klebsiella_michiganensis_M1__.RAST.CDS.2719, Klebsiella_michiganensis_M1__.RAST.CDS.4137, Klebsiella_michiganensis_M1__.RAST.CDS.4102, Klebsiella_michiganensis_M1__.RAST.CDS.4136, Klebsiella_michiganensis_M1__.RAST.CDS.1357, Klebsiella_michiganensis_M1__.RAST.CDS.4091, Klebsiella_michiganensis_M1__.RAST.CDS.4965, Klebsiella_michiganensis_M1__.RAST.CDS.3478, Klebsiella_michiganensis_M1__.RAST.CDS.522, Klebsiella_michiganensis_M1__.RAST.CDS.4272, Klebsiella_michiganensis_M1__.RAST.CDS.3767, Klebsiella_michiganensis_M1__.RAST.CDS.4555, Klebsiella_michiganensis_M1__.RAST.CDS.2704, Klebsiella_michiganensis_M1__.RAST.CDS.4785, Klebsiella_michiganensis_M1__.RAST.CDS.662, Klebsiella_michiganensis_M1__.RAST.CDS.4447, Klebsiella_michiganensis_M1__.RAST.CDS.2712, Klebsiella_michiganensis_M1__.RAST.CDS.2711, Klebsiella_michiganensis_M1__.RAST.CDS.2710